Organism: Spirilliplanes yamanashiensis. Proteins placed by automatic annotation (unreviewed entries).

Sub-pathway: sn-glycerol 3-phosphate from glycerol
Step 1 of 1: glycerol kinase (EC 2.7.1.30). Genes: glpK2 (Sya03_03920, A0A8J3Y3Q4)
  glycerol + ATP = sn-glycerol 3-phosphate + ADP + H(+) [RHEA:21644]

Pathway: glycerol degradation via glycerol kinase pathway (polyol metabolism) in Spirilliplanes yamanashiensis.
